EMBL GEMs Mucilaginibacter mallensis MP1X4: Transport
Organism: Mucilaginibacter mallensis MP1X4
59 reactions and 33 genes.
The model file names no subsystems; reactions are grouped by the subsystem or pathway that their identifiers have in BiGG, VMH, KEGG or MetaCyc, so a group may be only a fragment of its pathway.

1. 2 Phosphoglycolate transport inout via proton symport
   H+ [extracellular space] + 2-Phosphoglycolate [extracellular space] ⇌ 2-Phosphoglycolate [cytosol] + H+ [cytosol]

2. 4 aminobenzoate extracellular to cytosol
   4-Aminobenzoate [extracellular space] ⇌ 4-Aminobenzoate [cytosol]

3. Adenosine transport in via proton symport
   Adenosine [extracellular space] + H+ [extracellular space] → Adenosine [cytosol] + H+ [cytosol]
   Genes: WP_091374334.1

4. L-arabinose transport via proton symport
   L-Arabinose [extracellular space] + H+ [extracellular space] ⇌ L-Arabinose [cytosol] + H+ [cytosol]
   Genes: WP_091369919.1

5. Cadminum transport out via antiport
   Cadmium [cytosol] + H+ [extracellular space] + Potassium [extracellular space] → H+ [cytosol] + Potassium [cytosol] + Cadmium [extracellular space]
   Genes: WP_091375533.1

6. Citrate transport in via Ni complex
   Citrate [extracellular space] + H+ [extracellular space] + Nickel [extracellular space] → Citrate [cytosol] + H+ [cytosol] + Nickel [cytosol]

7. Copper export via ATPase, EC 3.6.3.4
   ATP [cytosol] + Cu2+ [cytosol] + H2O [cytosol] → ADP [cytosol] + H+ [cytosol] + Phosphate [cytosol] + Cu2+ [extracellular space]
   Genes: WP_091370921.1

8. Cytidine transport in via proton symport
   Cytidine [extracellular space] + H+ [extracellular space] → Cytidine [cytosol] + H+ [cytosol]
   Genes: WP_091374334.1

9. Diacetyl transport out via proton antiport
   H+ [extracellular space] + Diacetyl [cytosol] → H+ [cytosol] + Diacetyl [extracellular space]

10. Dodecanoate transport via proton symport
   Dodecanoate (n-C12:0) [periplasm] + H+ [periplasm] → Dodecanoate (n-C12:0) [cytosol] + H+ [cytosol]
   Genes: WP_091375976.1

11. Dihydroxyacetone transport via facilitated diffusion
   Dihydroxyacetone [extracellular space] ⇌ Dihydroxyacetone [cytosol]

12. Ethanolamine transport inout via proton symport
   Ethanolamine [extracellular space] + H+ [extracellular space] → Ethanolamine [cytosol] + H+ [cytosol]
   Genes: WP_091380598.1

13. Iron (II) transport via ABC system
   ATP [cytosol] + H2O [cytosol] + Fe2+ [extracellular space] → ADP [cytosol] + Fe2+ [cytosol] + H+ [cytosol] + Phosphate [cytosol]
   Genes: WP_091377703.1 or WP_091379221.1

14. D-fructose transport in via proton symport (periplasm)
   D-Fructose [periplasm] + H+ [periplasm] → D-Fructose [cytosol] + H+ [cytosol]

15. Fumarate reversible transport via symport
   Fumarate [extracellular space] + H+ [extracellular space] ⇌ Fumarate [cytosol] + H+ [cytosol]
   Genes: WP_091375500.1

16. D galactose transport in via proton symport
   D-Galactose [extracellular space] + H+ [extracellular space] → D-Galactose [cytosol] + H+ [cytosol]
   Genes: WP_091369919.1 or WP_091372899.1

17. Galactitol transport via PEP:Pyr PTS
   Phosphoenolpyruvate [cytosol] + Galactitol [extracellular space] → Galactitol 1-phosphate [cytosol] + Pyruvate [cytosol]

18. D-galacturonate transport via proton symport, reversible
   D-Galacturonate [extracellular space] + H+ [extracellular space] ⇌ D-Galacturonate [cytosol] + H+ [cytosol]
   Genes: WP_091373344.1

19. D gluconate transport via proton symport
   H+ [extracellular space] + D Gluconate [extracellular space] → H+ [cytosol] + D Gluconate [cytosol]
   Genes: WP_091372916.1

20. D-gluconate transport via proton symport, reversible
   D-Gluconate [extracellular space] + H+ [extracellular space] ⇌ D-Gluconate [cytosol] + H+ [cytosol]
   Genes: WP_091372916.1

21. D-glucuronate transport via proton symport, reversible
   D-Glucuronate [extracellular space] + H+ [extracellular space] ⇌ D-Glucuronate [cytosol] + H+ [cytosol]
   Genes: WP_091373344.1

22. Glucan transport via ATP transporter
   ATP [cytosol] + H2O [cytosol] + Beta-1,3/1,4-glucan (Barley, n=6, Glc beta1->3,4 Glc) [extracellular space] → ADP [cytosol] + H+ [cytosol] + Phosphate [cytosol] + Beta-1,3/1,4-glucan (Barley, n=6, Glc beta1->3,4 Glc) [cytosol]

23. Glucan transport via ATP transporter
   ATP [cytosol] + H2O [cytosol] + Beta-1,3/1,4-glucan (Barley, n=4, Glc beta1->3,4 Glc) [extracellular space] → ADP [cytosol] + H+ [cytosol] + Phosphate [cytosol] + Beta-1,3/1,4-glucan (Barley, n=4, Glc beta1->3,4 Glc) [cytosol]

24. L glutamate transport via proton symport  reversible
   L-Glutamate [extracellular space] + H+ [extracellular space] ⇌ L-Glutamate [cytosol] + H+ [cytosol]
   Genes: WP_091374071.1

25. Na+/glutamate symport
   L-Glutamate [extracellular space] + Sodium [extracellular space] → L-Glutamate [cytosol] + Sodium [cytosol]
   Genes: WP_091374071.1

26. Glycine betaine transport via proton symport, reversible
   Glycine betaine [extracellular space] + H+ [extracellular space] ⇌ Glycine betaine [cytosol] + H+ [cytosol]

27. Glycerol transport via uniport (facilitated diffusion)
   Glycerol [extracellular space] → Glycerol [cytosol]
   Genes: WP_091374807.1

28. Hexadecanoate transport via proton symport
   H+ [periplasm] + Hexadecanoate (n-C16:0) [periplasm] → H+ [cytosol] + Hexadecanoate (n-C16:0) [cytosol]
   Genes: WP_091378873.1

29. Ydroxyphenylacetate transport in via proton symporter
   H+ [extracellular space] + 4-Hydroxyphenylacetate [extracellular space] ⇌ H+ [cytosol] + 4-Hydroxyphenylacetate [cytosol]

30. Inosine transport in via proton symport
   H+ [extracellular space] + Inosine [extracellular space] → H+ [cytosol] + Inosine [cytosol]
   Genes: WP_091374334.1

31. Inositol transport in via proton symport
   H+ [extracellular space] + Myo-Inositol [extracellular space] ⇌ H+ [cytosol] + Myo-Inositol [cytosol]

32. Potassium ABC transporter, EC 3.6.3.12
   ATP [cytosol] + H2O [cytosol] + Potassium [extracellular space] → ADP [cytosol] + H+ [cytosol] + Potassium [cytosol] + Phosphate [cytosol]
   Genes: WP_091372005.1 and WP_091377721.1 and WP_091377724.1

33. Laminoribiose transport via ABC-transporter
   ATP [cytosol] + H2O [cytosol] + Laminaribiose [extracellular space] → ADP [cytosol] + H+ [cytosol] + Phosphate [cytosol] + Laminaribiose [cytosol]

34. L lysine transport out via proton antiport reversible
   L-Lysine [cytosol] + H+ [extracellular space] → H+ [cytosol] + L-Lysine [extracellular space]
   Genes: WP_091369722.1

35. Malate HNa lactate antiporter
   L-Lactate [cytosol] + Sodium [cytosol] + 2 H+ [extracellular space] + L-Malate [extracellular space] → 2 H+ [cytosol] + L-Malate [cytosol] + L-Lactate [extracellular space] + Sodium [extracellular space]
   Genes: WP_091373976.1

36. L malate reversible transport via proton symport
   H+ [extracellular space] + L-Malate [extracellular space] ⇌ H+ [cytosol] + L-Malate [cytosol]
   Genes: WP_091375500.1

37. MALTHPabc
   ATP [cytosol] + H2O [cytosol] + Maltoheptaose [extracellular space] → ADP [cytosol] + H+ [cytosol] + Maltoheptaose [cytosol] + Phosphate [cytosol]

38. Mannotetraose transport via ABC transporter
   ATP [cytosol] + H2O [cytosol] + Mannotetraose [extracellular space] → ADP [cytosol] + H+ [cytosol] + Phosphate [cytosol] + Mannotetraose [cytosol]

39. L-methionine transport via ABC system
   ATP [cytosol] + H2O [cytosol] + L-Methionine [extracellular space] → ADP [cytosol] + H+ [cytosol] + L-Methionine [cytosol] + Phosphate [cytosol]
   Genes: WP_091367688.1 and WP_091367690.1 and WP_091367692.1

40. Magnesium transport in/out via permease (no H+)
   Magnesium [extracellular space] → Magnesium [cytosol]
   Genes: WP_091371269.1 or WP_091371371.1

41. Manganese transport in via proton symport
   H+ [extracellular space] + Mn2+ [extracellular space] → H+ [cytosol] + Mn2+ [cytosol]
   Genes: WP_091369711.1 or WP_091375298.1

42. Ammonia ireversible transport (periplasm)
   H+ [periplasm] + Ammonium [periplasm] → H+ [cytosol] + Ammonium [cytosol]
   Genes: WP_091370896.1

43. O-antigen unit (O5) translocase
   H+ [periplasm] + Undecaprenyl diphosphate galactose-rhamnose-mannose-abequose-acetyl [cytosol] → H+ [cytosol] + Undecaprenyl diphosphate galactose-rhamnose-mannose-abequose-acetyl [periplasm]

44. O-antigen unit (O5) translocase
   Undecaprenyl diphosphate galactose-rhamnose-mannose-abequose-acetyl [periplasm] → Undecaprenyl diphosphate galactose-rhamnose-mannose-abequose-acetyl [extracellular space]

45. Octadecanoate transport via proton symport
   H+ [periplasm] + Octadecanoate (n-C18:0) [periplasm] → H+ [cytosol] + Octadecanoate (n-C18:0) [cytosol]

46. Octadecenoate transport via proton symport
   H+ [periplasm] + Octadecenoate (n-C18:1) [periplasm] → H+ [cytosol] + Octadecenoate (n-C18:1) [cytosol]

47. Phosphate transport via ABC system, EC 3.6.3.27
   ATP [cytosol] + H2O [cytosol] + Phosphate [extracellular space] → ADP [cytosol] + H+ [cytosol] + 2 Phosphate [cytosol]
   Genes: WP_091371685.1 or WP_091371687.1

48. Inorganic diphosphatase (sodium translocation)
   H2O [cytosol] + Sodium [cytosol] + Diphosphate [cytosol] → H+ [cytosol] + 2 Phosphate [cytosol] + Sodium [extracellular space]
   Genes: WP_091375885.1

49. Raffinose transport in via proton symport
   H+ [extracellular space] + Raffinose [extracellular space] → H+ [cytosol] + Raffinose [cytosol]

50. SKMt2
   H+ [extracellular space] + Shikimate [extracellular space] ⇌ H+ [cytosol] + Shikimate [cytosol]
   Genes: WP_091368837.1

51. Spermidine transport via ABC system, EC 3.6.3.31
   ATP [cytosol] + H2O [cytosol] + Spermidine [extracellular space] → ADP [cytosol] + H+ [cytosol] + Phosphate [cytosol] + Spermidine [cytosol]

52. Sulfur diffusion
   Sulfur [extracellular space] ⇌ Sulfur [cytosol]
   Genes: none (spontaneous)

53. Thymidine transport in via proton symport
   H+ [extracellular space] + Thymidine [extracellular space] → H+ [cytosol] + Thymidine [cytosol]
   Genes: WP_091374334.1

54. Tetradecanoate transport via proton symport
   H+ [periplasm] + Tetradecanoate (n-C14:0) [periplasm] → H+ [cytosol] + Tetradecanoate (n-C14:0) [cytosol]
   Genes: WP_091375976.1

55. Xylotriose ABC transport
   ATP [cytosol] + H2O [cytosol] + Xylotriose [extracellular space] → ADP [cytosol] + H+ [cytosol] + Phosphate [cytosol] + Xylotriose [cytosol]

56. Oligo-xylan ABC transport
   ATP [cytosol] + H2O [cytosol] + Xylan (4 backbone units, 1 glcur side chain) [extracellular space] → ADP [cytosol] + H+ [cytosol] + Phosphate [cytosol] + Xylan (4 backbone units, 1 glcur side chain) [cytosol]

57. Xylobiose ABC transport
   ATP [cytosol] + H2O [cytosol] + Xylobiose [extracellular space] → ADP [cytosol] + H+ [cytosol] + Phosphate [cytosol] + Xylobiose [cytosol]

58. D-xylose transport in via proton symport
   H+ [extracellular space] + D-Xylose [extracellular space] → H+ [cytosol] + D-Xylose [cytosol]
   Genes: WP_091369896.1 or WP_091369919.1

59. Zinc transport out via antiport
   Zinc [cytosol] + H+ [extracellular space] + Potassium [extracellular space] → H+ [cytosol] + Potassium [cytosol] + Zinc [extracellular space]
   Genes: WP_091375533.1